Phosphatidylcholine biosynthesis in Pycnococcus provasolii

Class: Phospholipid metabolism. Proteins placed by automatic annotation (unreviewed entries).

Other members. Genes: PPROV_000390300 (A0A830HHP5), PPROV_000534700 (A0A830HIG1), PPROV_000633600 (A0A830HKC6), PPROV_001037800 (A0A830I0Q9)
